A KEGG organism pathway
Organism: Nautilia sp. PV-1 (Prokaryotes > Bacteria > Campylobacterota > Nautilia)
The steps and any description are KEGG's general ones. This genome's genes are matched to them by orthology.

Interactions and regulation (reference wiring, genes placed by orthology)
C3L23_00200 [lpxA] activates KDO2-lipid A.

Genes
C3L23_01265: phosphoethanolamine transferase [K03760; EC 2.7.8.43]
C3L23_02675: N-acetylmuramoyl-L-alanine amidase [K01448; EC 3.5.1.28]
C3L23_00230: serine protease [K04771; EC 3.4.21.107]
C3L23_08505: TolC family protein [K12340]
C3L23_05060: hypothetical protein [K12340]
C3L23_00200: acyl-[acyl-carrier-protein]--UDP-N-acetylglucosamine O-acyltransferase [K00677; EC 2.3.1.129]

The pathway described above: Cationic antimicrobial peptide (CAMP) resistance - Nautilia sp. PV-1
KEGG pathway nap01503
Class: Human Diseases > Drug resistance: antimicrobial
